Organism: Olea europaea var. sylvestris
Source: Oeuropaea_sylvestrisCyc enzyme list, placed on PMN pathways by enzyme name (computationally predicted pathway/genome database)

Reaction steps:
1. (2E,6E)-farnesyl diphosphate + 3-methylbut-3-en-1-yl diphosphate => geranylgeranyl diphosphate + diphosphate (EC 2.5.1.29)
   enzyme: geranylgeranyl diphosphate synthase, encoded by Oeu045086.1, Oeu029747.1, Oeu025452.1, Oeu032560.1, Oeu028954.1, Oeu025324.1, Oeu032256.1, Oeu050685.1, Oeu030751.1, Oeu035118.1, Oeu035119.1

Genes (11): Oeu045086.1, Oeu029747.1, Oeu025452.1, Oeu032560.1, Oeu028954.1, Oeu025324.1, Oeu032256.1, Oeu050685.1, Oeu030751.1, Oeu035118.1, Oeu035119.1

The pathway described above is: geranylgeranyl diphosphate biosynthesis

Identifier: PWY-5120
Synonyms: GGPP biosynthesis
Pathway class: Geranylgeranyl Diphosphate Biosynthesis
Part of: superpathway of phylloquinol biosynthesis; superpathway of geranylgeranyldiphosphate biosynthesis I (via mevalonate); superpathway of geranylgeranyl diphosphate biosynthesis II (via MEP)
Linked pathways: (2E,6E)-farnesyl diphosphate -> trans, trans-farnesyl diphosphate biosynthesis
Evidence in the reference record: computational

Summary (from the reference record of this pathway):
General Information: Geranylgeranyl pyrophosphate (GGPP) is a crucial compound involved in the biosynthesis of a variety of terpenoids including chlorophylls, carotenoids, tocopherols, plastoquinones, and the plant hormones gibberellin and abscisic acid [PMID 12427975]. Moreover, GGPP is also used in posttranslational modifications of proteins (geranylgeranylation) which is important for membrane adhesion as well as the function of some proteins [PMID 11500541, 16183844]. In plants, GGPP is synthesized in two compartments at least: the cytosol and plastids. In both these compartments the formation of GGPP from isopentenyl pyrophosphate (IPP) and dimethylallyl pyrophosphate (DMAPP) is achieved through the same sequence of reactions, but the origin of the IPP and DMAPP differs. In the plastid, these compounds come from the methylerythritol phosphate pathway I whereas in the cytosol, they come from the mevalonate pathway I. The metabolic fate of GGPP also differs in the two compartments. Cytosolic GGPP is primarily used for protein geranylgeranylation whereas plastidic GGPP is used as an input into many important metabolic pathways [PMID 12427975].
